# Vancomycin resistance - Companilactobacillus farciminis
KEGG pathway lfm01502
Organism: Companilactobacillus farciminis (Prokaryotes > Bacteria > Bacilli > Companilactobacillus)
The steps and any description are KEGG's general ones. This genome's genes are matched to them by orthology.
Class: Human Diseases > Drug resistance: antimicrobial

Vancomycin (VCM) is a glycopeptide antibiotic agent that inhibits the synthesis of peptidolgycan in the production of bacterial cell walls. It is active in most Gram-positive bacteria and acts by binding to the D-Ala-D-Ala C-terminus of pentapeptide, thus blocking the addition of subunits to the peptidoglycan backbone. The resistance to VCM was first described among enterococci in the late 1980s in Europe. Subsequently, vancomycin-resistant enteococci (VRE) have been observed in many countries. The genes encoding resistance are carried on plasmids that can tranfer themselves from cell to cell and on tranponsons that can jump from plamids to the chromosome. Up to now, at least six resistance operon types are characterized, namely VanA, VanB, VanC, VanD, VanE and VanG. The VanA and VanB operons are detected on plasmids or in the chromosome, whereas the rest are found in the chromosome. In addition, Streptomyces, which is non-pathogenic, non-glycopeptide-producing actinomycete, also shows high-level resistance to VCM. In Streptomyces, novel genes (vanK and vanJ) are characterized with no counterparts found in the resistance clusters of pathogenic bacteria. The expression of vancomycin resistance pathway is induced by the VanS-VanR two component system, and D-Ala-D-Lac or D-Ala-D-Ser dipsipeptides are formed in place of D-Ala-D-Ala dipeptide. Thus, VCM cannot bind to pentadepsipeptide[D-Lac] or pentadepsipeptide[D-Ser]. The D-Ala-D-Lac variation shows high levels of resistance to VCM, especially in VanA type, wheras the D-Ala-D-Ser variation shows low levels of resistance. The modified pepidoglycan can interact with cross-linking enzymes (PBPs), thus cell wall is successfully formed.

Genes
* LF20184_11295: D-alanine--D-alanine ligase [K01921; EC 6.3.2.4]
* LF20184_10465: alanine racemase [K01775; EC 5.1.1.1]
* LF20184_10480: UDP-N-acetylmuramoyl-tripeptide--D-alanyl-D-alanine ligase [K01929; EC 6.3.2.10]
* LF20184_07890: phospho-N-acetylmuramoyl-pentapeptide-transferase [K01000; EC 2.7.8.13]
* LF20184_07880: undecaprenyldiphospho-muramoylpentapeptide beta-N-acetylglucosaminyltransferase [K02563; EC 2.4.1.227]
